Fatty acid biosynthesis in Nocardioides ganghwensis

Class: Lipid metabolism. Proteins placed by automatic annotation (unreviewed entries).

Member: beta-ketoacyl-[acyl-carrier-protein] synthase III (EC 2.3.1.180). Genes: fabH (EUA07_19205, A0A4Q2S9V9), fabH (EUA07_01180, A0A4Q2SHZ7)
  malonyl-[ACP] + acetyl-CoA + H(+) = 3-oxobutanoyl-[ACP] + CO2 + CoA [RHEA:12080]
Member: 3-oxoacyl-[acyl-carrier-protein] reductase (EC 1.1.1.100). Genes: fabG (EUA07_07440, A0A4Q2SCQ2)
  a (3R)-hydroxyacyl-[ACP] + NADP(+) = a 3-oxoacyl-[ACP] + NADPH + H(+) [RHEA:17397]
Member: beta-ketoacyl-[acyl-carrier-protein] synthase I (EC 2.3.1.41); beta-ketoacyl-[acyl-carrier-protein] synthase II (EC 2.3.1.179). Genes: fabF (EUA07_19195, A0A4Q2SA25)
  a fatty acyl-[ACP] + malonyl-[ACP] + H(+) = a 3-oxoacyl-[ACP] + holo-[ACP] + CO2 [RHEA:22836]
  (9Z)-hexadecenoyl-[ACP] + malonyl-[ACP] + H(+) = 3-oxo-(11Z)-octadecenoyl-[ACP] + holo-[ACP] + CO2 [RHEA:55040]
Other members. Genes: acpP (EUA07_19200, A0A4Q2S9J8)
